One subsystem of EMBL GEMs Pseudoruegeria sabulilitoris GJMS 35, a genome-scale metabolic model of Pseudoruegeria sabulilitoris GJMS 35: 83 reactions and 5 genes.
The model file names no subsystems; reactions are grouped by the subsystem or pathway that their identifiers have in BiGG, VMH, KEGG or MetaCyc, so a group may be only a fragment of its pathway.

reaction | equation | compartment | EC | gene rule | PMID
23cAMP transport via diffusion (extracellular to periplasm) | 2',3'-Cyclic AMP [extracellular space] ⇌ 2',3'-Cyclic AMP [periplasm] | several | - | - | -
23cCMP transport via diffusion (extracellular to periplasm) | 2',3'-Cyclic CMP [extracellular space] ⇌ 2',3'-Cyclic CMP [periplasm] | several | - | - | -
23cGMP transport via diffusion (extracellular to periplasm) | 2',3'-Cyclic GMP [extracellular space] ⇌ 2',3'-Cyclic GMP [periplasm] | several | - | - | -
23cUMP transport via diffusion (extracellular to periplasm) | 2',3'-Cyclic UMP [extracellular space] ⇌ 2',3'-Cyclic UMP [periplasm] | several | - | - | -
3 hydroxyphenylacetic acid transport via diffusion extracellular to periplasm | 3 Hydroxyphenylacetic acid [extracellular space] ⇌ 3 Hydroxyphenylacetic acid [periplasm] | several | - | WP_068312599.1 | -
Acetate transport via diffusion (extracellular to periplasm) | Acetate [extracellular space] ⇌ Acetate [periplasm] | several | - | WP_068308486.1 or WP_068318297.1 | -
GlcNAc-anhMurNAc transport via diffusion (extracellular to periplasm) | N-Acetyl-D-glucosamine(anhydrous)N-Acetylmuramic acid [extracellular space] ⇌ N-Acetyl-D-glucosamine(anhydrous)N-Acetylmuramic acid [periplasm] | several | - | - | -
L-asparagine transport via diffusion (extracellular to periplasm) | L-Asparagine [extracellular space] ⇌ L-Asparagine [periplasm] | several | - | - | -
Arsenite transport via diffusion (extracellular to periplasm) | Arsenite [extracellular space] ⇌ Arsenite [periplasm] | several | - | - | -
Butyrate transport via diffusion (extracellular to periplasm) | Butyrate (n-C4:0) [extracellular space] ⇌ Butyrate (n-C4:0) [periplasm] | several | - | WP_068308486.1 or WP_068318297.1 | -
Calcium (Ca+2) transport via diffusion (extracellular to periplasm) | Calcium [extracellular space] ⇌ Calcium [periplasm] | several | 3.6.3.8 | WP_068308486.1 or WP_068318297.1 | -
Cadmium (Cd+2) transport via diffusion (extracellular to periplasm) | Cadmium [extracellular space] ⇌ Cadmium [periplasm] | several | - | WP_068308486.1 or WP_068318297.1 | -
Choline transport via diffusion (extracellular to periplasm) | Choline [extracellular space] ⇌ Choline [periplasm] | several | - | - | -
Chloride (Cl-1) transport via diffusion (extracellular to periplasm) | Chloride [extracellular space] ⇌ Chloride [periplasm] | several | - | WP_068308486.1 or WP_068318297.1 | -
CO2 transport via diffusion (extracellular to periplasm) | CO2 [extracellular space] ⇌ CO2 [periplasm] | several | - | WP_068308486.1 or WP_068318297.1 | -
Cobalt (Co+2) transport via diffusion (extracellular to periplasm) | Co2+ [extracellular space] ⇌ Co2+ [periplasm] | several | - | WP_068308486.1 or WP_068318297.1 | -
Copper (Cu+2) transport via diffusion (extracellular to periplasm) | Cu2+ [extracellular space] ⇌ Cu2+ [periplasm] | several | - | WP_068308486.1 or WP_068318297.1 | -
Copper (Cu+1) transport via diffusion (extracellular to periplasm) | Cu+ [extracellular space] ⇌ Cu+ [periplasm] | several | - | WP_068308486.1 or WP_068318297.1 | -
D-Alanine transport via diffusion (extracellular to periplasm) | D-Alanine [extracellular space] ⇌ D-Alanine [periplasm] | several | - | - | -
D-arabinose transport via diffusion (extracellular to periplasm) | D Arabinose [extracellular space] ⇌ D Arabinose [periplasm] | several | - | WP_068312599.1 | -
Decanoate transport via diffusion (extracellular to periplasm) | Decanoate (n-C10:0) [extracellular space] ⇌ Decanoate (n-C10:0) [periplasm] | several | - | - | -
Ethanolamine transport via diffusion (extracellular) | Ethanolamine [extracellular space] ⇌ Ethanolamine [periplasm] | several | - | - | -
Ethanol transport via diffusion (extracellular to periplasm) | Ethanol [extracellular space] ⇌ Ethanol [periplasm] | several | - | WP_068308486.1 or WP_068318297.1 | -
Iron (II) transport via diffusion (extracellular to periplasm) | Fe2+ [extracellular space] ⇌ Fe2+ [periplasm] | several | - | WP_068308486.1 or WP_068318297.1 | -
Iron (III) transport via diffusion (extracellular to periplasm) | Fe3+ [extracellular space] ⇌ Fe3+ [periplasm] | several | - | WP_068308486.1 or WP_068318297.1 | -
Formamide transport via diffusion extracellular to periplasm | Formamide [extracellular space] ⇌ Formamide [periplasm] | several | - | - | -
Formate transport via diffusion (extracellular to periplasm) | Formate [extracellular space] ⇌ Formate [periplasm] | several | - | WP_068308486.1 or WP_068318297.1 | -
Glycero-3-phosphocholine transport via diffusion (extracellular to periplasm) | Sn-Glycero-3-phosphocholine [extracellular space] ⇌ Sn-Glycero-3-phosphocholine [periplasm] | several | - | - | -
Glycero-3-phosphoethanolamine transport via diffusion (extracellular to periplasm) | Sn-Glycero-3-phosphoethanolamine [extracellular space] ⇌ Sn-Glycero-3-phosphoethanolamine [periplasm] | several | - | - | -
Glycero-3-phospho-1-inositol transport via diffusion (extracellular to periplasm) | Sn-Glycero-3-phospho-1-inositol [extracellular space] ⇌ Sn-Glycero-3-phospho-1-inositol [periplasm] | several | - | - | -
Glycerophosphserine transport via diffusion (extracellular to periplasm) | Glycerophosphoserine [extracellular space] ⇌ Glycerophosphoserine [periplasm] | several | - | - | -
Beta D-galactose transport via diffusion (extracellular to periplasm) | Beta D-Galactose [extracellular space] ⇌ Beta D-Galactose [periplasm] | several | - | - | -
D-galacturonate transport via diffusion (extracellular to periplasm) | D-Galacturonate [extracellular space] ⇌ D-Galacturonate [periplasm] | several | - | WP_068308486.1 or WP_068318297.1 | -
Glucose transport via diffusion (extracellular to periplasm) | D-Glucose [extracellular space] ⇌ D-Glucose [periplasm] | several | - | WP_068309336.1 | -
D-glucuronat transport via diffusion (extracellular to periplasm) | D-Glucuronate [extracellular space] ⇌ D-Glucuronate [periplasm] | several | - | WP_068308486.1 or WP_068318297.1 | -
L-glutamine transport via diffusion (extracellular to periplasm) | L-Glutamine [extracellular space] ⇌ L-Glutamine [periplasm] | several | - | - | -
Glycine betaine transport via diffusion (extracellular to periplasm) | Glycine betaine [extracellular space] ⇌ Glycine betaine [periplasm] | several | - | - | -
Glycerol-2-phosphate transport via diffusion (extracellular to periplasm) | Glycerol 2-phosphate [extracellular space] ⇌ Glycerol 2-phosphate [periplasm] | several | - | - | -
Glycerol transport via diffusion (extracellular to periplasm) | Glycerol [extracellular space] ⇌ Glycerol [periplasm] | several | - | WP_068308486.1 or WP_068318297.1 | -
Glycine transport via diffusion (extracellular to periplasm) | Glycine [extracellular space] ⇌ Glycine [periplasm] | several | - | - | -
Guanosine transport via diffusion (extracellular to periplasm) | Guanosine [extracellular space] ⇌ Guanosine [periplasm] | several | - | - | -
H2O transport via diffusion (extracellular to periplasm) | H2O [extracellular space] ⇌ H2O [periplasm] | several | - | WP_068308486.1 or WP_068308735.1 or WP_068318297.1 (can also be spontaneous) | -
Hydrogen transport via diffusion (extracellular to periplasm) | H2 [extracellular space] ⇌ H2 [periplasm] | several | - | WP_068308486.1 or WP_068318297.1 | -
L-histidine transport via diffusion (extracellular to periplasm) | L-Histidine [extracellular space] ⇌ L-Histidine [periplasm] | several | - | - | -
Proton transport via diffusion (extracellular to periplasm) | H+ [extracellular space] ⇌ H+ [periplasm] | several | - | WP_068308486.1 or WP_068318297.1 | -
Hexanoate transport via diffusion (extracellular to periplasm) | Hexanoate (n-C6:0) [extracellular space] ⇌ Hexanoate (n-C6:0) [periplasm] | several | - | - | -
Hypoxanthine transport via diffusion (extracellular to periplasm) | Hypoxanthine [extracellular space] ⇌ Hypoxanthine [periplasm] | several | - | WP_068308486.1 or WP_068318297.1 | -
L-isoleucine transport via diffusion (extracellular to periplasm) | L-Isoleucine [extracellular space] ⇌ L-Isoleucine [periplasm] | several | - | WP_068308486.1 or WP_068318297.1 | -
Inositol transport via diffusion (extracellular to periplasm) | Myo-Inositol [extracellular space] ⇌ Myo-Inositol [periplasm] | several | - | - | -
Potassium transport via diffusion (extracellular to periplasm) | Potassium [extracellular space] ⇌ Potassium [periplasm] | several | - | WP_068308486.1 or WP_068318297.1 | -
L-leucine transport via diffusion (extracellular to periplasm) | L-Leucine [extracellular space] ⇌ L-Leucine [periplasm] | several | - | WP_068308486.1 or WP_068318297.1 | -
L-lysine transport via diffusion (extracellular to periplasm) | L-Lysine [extracellular space] ⇌ L-Lysine [periplasm] | several | - | WP_068308486.1 or WP_068318297.1 | -
L-Lyxose transport via diffusion (extracellular to periplasm) | L-Lyxose [extracellular space] ⇌ L-Lyxose [periplasm] | several | - | - | -
Methanol transport via diffusion (extracellular to periplasm) | Methanol [extracellular space] ⇌ Methanol [periplasm] | several | - | WP_068308486.1 or WP_068318297.1 | -
L-methionine transport via diffusion (extracellular to periplasm) | L-Methionine [extracellular space] ⇌ L-Methionine [periplasm] | several | - | - | -
Magnesium (Mg+2) transport via diffusion (extracellular to periplasm) | Magnesium [extracellular space] ⇌ Magnesium [periplasm] | several | - | WP_068308486.1 or WP_068318297.1 | -
Manganese (Mn+2) transport via diffusion (extracellular to periplasm) | Mn2+ [extracellular space] ⇌ Mn2+ [periplasm] | several | - | WP_068308486.1 or WP_068318297.1 | -
Molybdate transport via diffusion (extracellular to periplasm) | Molybdate [extracellular space] ⇌ Molybdate [periplasm] | several | - | WP_068308486.1 or WP_068318297.1 | -
Methanesulfonate transport via diffusion (extracellular to periplasm) | Methanesulfonate [extracellular space] ⇌ Methanesulfonate [periplasm] | several | - | WP_068308486.1 or WP_068318297.1 | -
Nitrious oxide transport via diffusion (extracellular to periplasm) | Nitrous oxide [extracellular space] ⇌ Nitrous oxide [periplasm] | several | - | - | -
Sodium transport via diffusion (extracellular to periplasm) | Sodium [extracellular space] ⇌ Sodium [periplasm] | several | - | WP_068308486.1 or WP_068318297.1 | -
Ammonia transport via diffusion (extracellular to periplasm) | Ammonium [extracellular space] ⇌ Ammonium [periplasm] | several | - | WP_068308486.1 or WP_068318297.1 (can also be spontaneous) | -
Nickel transport via diffusion (extracellular to periplasm) | Nickel [extracellular space] ⇌ Nickel [periplasm] | several | - | WP_068308486.1 or WP_068318297.1 | -
Nitrite transport via diffusion (extracellular to periplasm) | Nitrite [extracellular space] ⇌ Nitrite [periplasm] | several | - | WP_068308486.1 or WP_068318297.1 | -
Nitrate transport via diffusion (extracellular to periplasm) | Nitrate [extracellular space] ⇌ Nitrate [periplasm] | several | - | WP_068308486.1 or WP_068318297.1 | -
Octanoate transport via diffusion (extracellular to periplasm) | Octanoate (n-C8:0) [extracellular space] ⇌ Octanoate (n-C8:0) [periplasm] | several | - | - | -
Ornithine transport via diffusion (extracellular to periplasm) | Ornithine [extracellular space] ⇌ Ornithine [periplasm] | several | - | - | -
Phosphate transport via diffusion (extracellular to periplasm) | Phosphate [extracellular space] ⇌ Phosphate [periplasm] | several | - | WP_068308486.1 or WP_068318297.1 | -
Propionate transport via diffusion | Propionate (n-C3:0) [extracellular space] ⇌ Propionate (n-C3:0) [periplasm] | several | - | WP_068308486.1 or WP_068318297.1 | -
L-Prolinylglycine transport via diffusion (extracellular to periplasm) | L-Prolinylglycine [extracellular space] ⇌ L-Prolinylglycine [periplasm] | several | - | - | -
L-proline transport via diffusion (extracellular to periplasm) | L-Proline [extracellular space] ⇌ L-Proline [periplasm] | several | - | - | -
Putrescine transport via diffusion (extracellular to periplasm) | Putrescine [extracellular space] ⇌ Putrescine [periplasm] | several | - | - | -
Pyruvate transport via diffusion (extracellular to periplasm) | Pyruvate [extracellular space] ⇌ Pyruvate [periplasm] | several | - | WP_068308486.1 or WP_068318297.1 | -
Ribose transport via diffusion (extracellular to periplasm) | D-Ribose [extracellular space] ⇌ D-Ribose [periplasm] | several | - | - | -
L-serine transport via diffusion (extracellular to periplasm) | L-Serine [extracellular space] ⇌ L-Serine [periplasm] | several | - | - | -
Sulfate transport via diffusion (extracellular to periplasm) | Sulfate [extracellular space] ⇌ Sulfate [periplasm] | several | - | WP_068308486.1 or WP_068318297.1 | -
Sucrose transport transport via diffusion (extracellular to periplasm) | Sucrose [extracellular space] ⇌ Sucrose [periplasm] | several | - | - | -
Taurine transport via diffusion (extracellular to periplasm) | Taurine [extracellular space] ⇌ Taurine [periplasm] | several | - | WP_068308486.1 or WP_068318297.1 | -
Trimethylamine N-oxide transport via diffusion (extracellular to periplasm) | Trimethylamine N-oxide [extracellular space] ⇌ Trimethylamine N-oxide [periplasm] | several | - | - | -
Trimethylamine transport via diffusion (extracellular to periplasm) | Trimethylamine [extracellular space] ⇌ Trimethylamine [periplasm] | several | - | - | -
Urea transport via diffusion (extracellular to periplasm) | Urea [extracellular space] ⇌ Urea [periplasm] | several | - | - | -
L-valine transport via diffusion (extracellular to periplasm) | L-Valine [extracellular space] ⇌ L-Valine [periplasm] | several | - | WP_068308486.1 or WP_068318297.1 | -
Zinc (Zn+2) transport via diffusion (extracellular to periplasm) | Zinc [extracellular space] ⇌ Zinc [periplasm] | several | - | WP_068308486.1 or WP_068318297.1 | -

Subsystem: Transport, Outer Membrane Porin